Protein homeostasis > protein quality control
Spirodela polyrhiza, MapMan bin assignment (MapMan store resource 545)

Identifier: 19.1
Parent bin: Protein homeostasis
Child terms with annotated genes: Protein homeostasis > protein quality control > ER Quality Control (ERQC) machinery (18); Protein homeostasis > protein quality control > ribosome-associated chaperone activities (6); Protein homeostasis > protein quality control > mitochondrial Hsp70 chaperone system (5); Protein homeostasis > protein quality control > plastidial Hsp70 chaperone system (8); Protein homeostasis > protein quality control > cytosolic  Hsp70 chaperone system (21); Protein homeostasis > protein quality control > Hsp90 chaperone system (14); Protein homeostasis > protein quality control > Hsp60 chaperone system (15); Protein homeostasis > protein quality control > smallHsp holdase chaperone activities (18)

Protein homeostasis > protein quality control > ER Quality Control (ERQC) machinery (18):
spipo21g0021800, spipo10g0015000, spipo7g0019000, spipo8g0023500, spipo0g0077500, spipo7g0013800, spipo4g0027900, spipo3g0026600, spipo4g0028000, spipo18g0024400, spipo8g0032600, spipo19g0011700, spipo2g0056700, spipo13g0041700, spipo4g0087900, spipo29g0018300, spipo18g0033100, spipo29g0016900

Protein homeostasis > protein quality control > ribosome-associated chaperone activities (6):
- spipo0g0133700
- spipo3g0065900
- spipo15g0008900
- spipo21g0004800
- spipo6g0011900
- spipo2g0085900

Protein homeostasis > protein quality control > mitochondrial Hsp70 chaperone system (5):
spipo0g0096600, spipo10g0028300, spipo4g0114500, spipo5g0014500, spipo6g0045900

Protein homeostasis > protein quality control > plastidial Hsp70 chaperone system (8):
spipo3g0065800 spipo30g0007200 spipo29g0008300 spipo22g0021000 spipo0g0115100 spipo2g0021500 spipo5g0032800 spipo9g0041400

Protein homeostasis > protein quality control > cytosolic  Hsp70 chaperone system (21):
- spipo9g0008100
- spipo10g0054700
- spipo6g0071100
- spipo10g0013800
- spipo23g0038700
- spipo19g0011100
- spipo23g0020600
- spipo8g0048900
- spipo2g0067900
- spipo4g0095800
- spipo24g0031700
- spipo11g0036400
- spipo1g0097400
- spipo22g0037100
- spipo14g0025100
- spipo23g0021000
- spipo11g0028100
- spipo18g0015100
- spipo29g0017900
- spipo29g0023400
- spipo22g0038500

Protein homeostasis > protein quality control > Hsp90 chaperone system (14):
- spipo0g0085500
- spipo11g0032900
- spipo12g0015300
- spipo14g0038900
- spipo18g0009800
- spipo1g0065800
- spipo1g0087200
- spipo1g0113800
- spipo22g0013100
- spipo26g0007400
- spipo29g0007400
- spipo2g0077100
- spipo5g0018400
- spipo6g0054300

Protein homeostasis > protein quality control > Hsp60 chaperone system (15):
- spipo11g0060100
- spipo5g0039700
- spipo5g0043900
- spipo11g0016200
- spipo3g0023300
- spipo0g0032100
- spipo29g0005300
- spipo14g0011400
- spipo13g0017200
- spipo12g0014200
- spipo22g0018900
- spipo2g0030700
- spipo1g0025400
- spipo16g0039200
- spipo17g0043100

Protein homeostasis > protein quality control > smallHsp holdase chaperone activities (18):
spipo0g0044100 spipo0g0086300 spipo0g0132800 spipo10g0023900 spipo10g0024000 spipo10g0024300 spipo10g0025100 spipo10g0025800 spipo10g0026000 spipo14g0054400 spipo17g0031300 spipo20g0008500 spipo20g0023600 spipo21g0021400 spipo29g0027400 spipo4g0005400 spipo4g0081000 spipo6g0075300
